Organism: Mus musculus (translated from human by orthology)

Regulation collected from pathway and interaction resources:
1. Foxp3 (Forkhead box protein P3) regulates transcription of [this gene product] [HTRIdb; PMID 20554955]
2. Binding partners, no direction known: Bloc1s1 [HINT, HPRD, Lit-BM-17; PMID 15102850, 22203680, 33961781]; Bloc1s2 [HPRD, SPIKE; PMID 15102850, 17145710]; Bloc1s6 [HINT, HPRD, IntAct, Lit-BM-17, SPIKE; PMID 15102850, 22203680, 33961781, 17145710]; Snapin [HPRD, SPIKE; PMID 15102850, 17145710]

Target: Bloc1s4
Identifier: Q8VED2
Protein name: Biogenesis of lysosome-related organelles complex 1 subunit 4